A KEGG organism pathway
Organism: Yersinia entomophaga (Prokaryotes > Bacteria > Enterobacteria > Yersinia)
Projected from a reference pathway through KEGG orthologs, so not all of it need apply to this organism.

Reaction sequence 1
1) Sulfate <=> Adenylyl sulfate. ATP + Sulfate <=> Diphosphate + Adenylyl sulfate (R00529, EC 2.7.7.4). Catalysed by sulfate adenylyltransferase subunit 1: cysN (PL78_14415); sulfate adenylyltransferase subunit 2: PL78_14410.
2) Adenylyl sulfate => 3'-Phosphoadenylyl sulfate. ATP + Adenylyl sulfate <=> ADP + 3'-Phosphoadenylyl sulfate (R00509, EC 2.7.1.25). Catalysed by adenylylsulfate kinase: PL78_14420.
3) 3'-Phosphoadenylyl sulfate => Sulfite. Thioredoxin + 3'-Phosphoadenylyl sulfate <=> Thioredoxin disulfide + Sulfite + Adenosine 3',5'-bisphosphate (R02021, EC 1.8.4.8). Catalysed by phosphoadenosine phosphosulfate reductase: PL78_14390.
4) Sulfite <=> Hydrogen sulfide. Hydrogen sulfide + 3 NADP+ + 3 H2O <=> Sulfite + 3 NADPH + 3 H+ (R00858, EC 1.8.1.2). Catalysed by sulfite reductase (NADPH) flavoprotein alpha-component: cysJ (PL78_14380); sulfite reductase (NADPH) hemoprotein beta-component: PL78_14385.

Reaction sequence 2
1) L-Serine => O-Acetyl-L-serine. L-Serine + Acetyl-CoA <=> O-Acetyl-L-serine + CoA (R00586, EC 2.3.1.30). Catalysed by serine O-acetyltransferase: cysE (PL78_07920).
2) O-Acetyl-L-serine + Hydrogen sulfide => L-Cysteine. O-Acetyl-L-serine + Hydrogen sulfide <=> L-Cysteine + Acetate (R00897, EC 2.5.1.47). Catalysed by cysteine synthase: PL78_16035, PL78_00505.

Further reactions
- 3'-Phosphoadenylyl sulfate => Adenylyl sulfate. 3'-Phosphoadenylyl sulfate + H2O <=> Adenylyl sulfate + Orthophosphate (R00508, EC 3.1.3.7). Catalysed by 3'(2'), 5'-bisphosphate nucleotidase: PL78_12910.
- O-Succinyl-L-homoserine + Hydrogen sulfide => Succinate + L-Homocysteine. O-Succinyl-L-homoserine + Hydrogen sulfide <=> L-Homocysteine + Succinate (R01288, EC 2.5.1.48). Catalysed by cystathionine gamma-synthase: PL78_07790.
- Thiosulfate => Sulfite. Thiosulfate + Cyanide ion <=> Sulfite + Thiocyanate (R01931, EC 2.8.1.1). Catalysed by thiosulfate/3-mercaptopyruvate sulfurtransferase: sseA (PL78_01860); thiosulfate sulfurtransferase: glpE (PL78_11765).
- Tetrathionate => Thiosulfate. Tetrathionate + 2 e- <=> 2 Thiosulfate (R10150). Catalysed by tetrathionate reductase subunit A: PL78_03015; tetrathionate reductase subunit B: PL78_03005; tetrathionate reductase subunit C: PL78_03010.
- L-Homoserine => O-Succinyl-L-homoserine. Succinyl-CoA + L-Homoserine <=> CoA + O-Succinyl-L-homoserine (R01777, EC 2.3.1.46). Catalysed by homoserine O-succinyltransferase/O-acetyltransferase: PL78_11090.
- Taurine => Sulfite. Taurine + 2-Oxoglutarate + Oxygen <=> Sulfite + Aminoacetaldehyde + Succinate + CO2 (R05320, EC 1.14.11.17). Catalysed by taurine dioxygenase: tauD (PL78_11430).

Other genes on the map
- PL78_15970: thiosulfate transporter subunit [K02048]
- PL78_07885: sulfate transporter subunit [K23163]
- PL78_15975: sulfate/thiosulfate transporter subunit [K02046]
- cysW (PL78_15980): sulfate/thiosulfate transporter permease subunit [K02047]
- PL78_15985: sulfate/thiosulfate transporter subunit [K02045; EC 7.3.2.3]
- tauA (PL78_11445): taurine ABC transporter substrate-binding protein [K15551]
- PL78_11435: taurine transporter subunit [K15552]
- tauB (PL78_11440): taurine transporter ATP-binding subunit [K10831; EC 7.6.2.7]

This pathway is Sulfur metabolism - Yersinia entomophaga.
KEGG pathway yeg00920
Class: Metabolism > Energy metabolism

Sulfur is an essential element for life and the metabolism of organic sulfur compounds plays an important role in the global sulfur cycle. Sulfur occurs in various oxidation states ranging from +6 in sulfate to -2 in sulfide (H2S). Sulfate reduction can occur in both an energy consuming assimilatory pathway and an energy producing dissimilatory pathway. The assimilatory pathway, which is found in a wide range of organisms, produces reduced sulfur compounds for the biosynthesis of S-containing amino acids and does not lead to direct excretion of sulfide. In the dissimilatory pathway, which is restricted to obligatory anaerobic bacterial and archaeal lineages, sulfate (or sulfur) is the terminal electron acceptor of the respiratory chain producing large quantities of inorganic sulfide. Both pathways start from the activation of sulfate by reaction with ATP to form adenylyl sulfate (APS). In the assimilatory pathway APS is converted to 3'-phosphoadenylyl sulfate (PAPS) and then reduced to sulfite, and sulfite is further reduced to sulfide by the assimilatory sulfite reductase. In the dissimilatory pathway APS is directly reduced to sulfite, and sulfite is further reduced to sulfide by the dissimilatory sulfite reductase. The capacity for oxidation of sulfur is quite widespread among bacteria and archaea, comprising phototrophs and chemolithoautotrophs. The SOX (sulfur-oxidation) system is a well-known sulfur oxidation pathway and is found in both photosynthetic and non-photosynthetic sulfur-oxidizing bacteria. Green sulfur bacteria and purple sulfur bacteria carry out anoxygenic photosynthesis with reduced sulfur compounds such as sulfide and elemental sulfur, as well as thiosulfate (in some species with the SOX system), as the electron donor for photoautotrophic growth. In some chemolithoautotrophic sulfur oxidizers (such as Thiobacillus denitrificans), it has been suggested that dissimilatory sulfur reduction enzymes operate in the reverse direction, forming a sulfur oxidation pathway from sulfite to APS and then to sulfate.

Modules complete in this genome
- Cysteine biosynthesis, serine => cysteine (M00021)
- Assimilatory sulfate reduction, sulfate => H2S (M00176)
